AMP biosynthesis via de novo pathway in Streptomyces palmae

Class: Purine metabolism. Proteins placed by automatic annotation (unreviewed entries).

Sub-pathway: AMP from IMP
Step 1 of 2: adenylosuccinate synthase (EC 6.3.4.4). Genes: purA (E4099_29800, A0A4Z0G1K7)
  IMP + L-aspartate + GTP = N(6)-(1,2-dicarboxyethyl)-AMP + GDP + phosphate + 2 H(+) [RHEA:15753]
Step 2 of 2: adenylosuccinate lyase (EC 4.3.2.2). Genes: E4099_13665 (A0A4Z0HBQ3)
  (2S)-2-[5-amino-1-(5-phospho-beta-D-ribosyl)imidazole-4-carboxamido]succinate = 5-amino-1-(5-phospho-beta-D-ribosyl)imidazole-4-carboxamide + fumarate [RHEA:23920]
  N(6)-(1,2-dicarboxyethyl)-AMP = fumarate + AMP [RHEA:16853]
